Organism: beta proteobacterium KB13. Proteins placed by automatic annotation (unreviewed entries).

Member: 6-carboxytetrahydropterin synthase (EC 4.1.2.50). Genes: queD (KB13_480, B6BTS4)
  7,8-dihydroneopterin 3'-triphosphate + H2O = 6-carboxy-5,6,7,8-tetrahydropterin + triphosphate + acetaldehyde + 2 H(+) [RHEA:27966]
Member: 7-carboxy-7-deazaguanine synthase (EC 4.3.99.3). Genes: queE (KB13_1191, B6BW81)
  6-carboxy-5,6,7,8-tetrahydropterin + H(+) = 7-carboxy-7-carbaguanine + NH4(+) [RHEA:27974]
Member: 7-cyano-7-deazaguanine synthase (EC 6.3.4.20). Genes: queC (KB13_312, B6BW82)
  7-carboxy-7-carbaguanine + NH4(+) + 2 ATP = 7-cyano-7-carbaguanine + 2 AMP + 2 diphosphate + 2 H(+) [RHEA:27982]

Pathway: 7-cyano-7-deazaguanine biosynthesis (purine metabolism) in beta proteobacterium KB13.
